Organism: Brassica napus
Source: MapMan bin assignment (PLAZA 5.0)

Genes assigned to this bin (11):
A01p05340, A01p34570, A05p28770, A09p13200, A09p55430, C01p05760, C04p28990, C04p29000, C05p44180, C08p38410, C09p15690

MapMan bin: Protein homeostasis > proteolysis > cysteine-type peptidase activities > C13-class asparaginyl endopeptidase (Legumain)
Identifier: 19.4.1.3
Parent bin: Protein homeostasis > proteolysis > cysteine-type peptidase activities
